FAD biosynthesis in Salinicoccus cyprini

Class: Cofactor biosynthesis. Proteins placed by automatic annotation (unreviewed entries).

Sub-pathway: FAD from FMN
Step 1 of 1: FAD synthase (EC 2.7.7.2); riboflavin kinase (EC 2.7.1.26). Genes: FO441_02715 (A0A558AY87)
  FMN + ATP + H(+) = FAD + diphosphate [RHEA:17237]
  riboflavin + ATP = FMN + ADP + H(+) [RHEA:14357]
